Cysteine and methionine metabolism - Methanobacterium sp. BAmetb5
KEGG pathway meto00270
Organism: Methanobacterium sp. BAmetb5 (Prokaryotes > Archaea > Methanobacteriota > Methanobacterium)
Projected from a reference pathway through KEGG orthologs, so not all of it need apply to this organism.
Class: Metabolism > Amino acid metabolism

Cysteine and methionine are sulfur-containing amino acids. Cysteine is synthesized from serine through different pathways in different organism groups. In bacteria and plants, cysteine is converted from serine (via acetylserine) by transfer of hydrogen sulfide. In animals, methionine-derived homocysteine is used as sulfur source and its condensation product with serine (cystathionine) is converted to cysteine. Cysteine is metabolized to pyruvate in multiple routes. Methionine is an essential amino acid, which animals cannot synthesize. In bacteria and plants, methionine is synthesized from aspartate. S-Adenosylmethionine (SAM), synthesized from methionine and ATP, is a methyl group donor in many important transfer reactions including DNA methylation for regulation of gene expression. SAM may also be used to regenerate methionine in the methionine salvage pathway.

## Cysteine biosynthesis, serine => cysteine (module M00021, complete in this genome)
(1) L-Serine <=> O-Acetyl-L-serine. L-Serine + Acetyl-CoA <=> O-Acetyl-L-serine + CoA (R00586, EC 2.3.1.30). Catalysed by serine O-acetyltransferase: CIT02_00610, cysE (CIT02_02680).
(2) O-Acetyl-L-serine + Hydrogen sulfide => L-Cysteine. O-Acetyl-L-serine + Hydrogen sulfide <=> L-Cysteine + Acetate (R00897, EC 2.5.1.47). Catalysed by cysteine synthase: cysK (CIT02_02675).

## Methionine biosynthesis, aspartate => homoserine => methionine (module M00017, partly present)
(1) L-Aspartate => 4-Phospho-L-aspartate. ATP + L-Aspartate <=> ADP + 4-Phospho-L-aspartate (R00480, EC 2.7.2.4). Catalysed by aspartate kinase: CIT02_03095.
(2) 4-Phospho-L-aspartate => L-Aspartate 4-semialdehyde. L-Aspartate 4-semialdehyde + Orthophosphate + NADP+ <=> 4-Phospho-L-aspartate + NADPH + H+ (R02291, EC 1.2.1.11). Catalysed by aspartate-semialdehyde dehydrogenase: asd (CIT02_03080).
(3) L-Aspartate 4-semialdehyde <=> L-Homoserine. L-Homoserine + NAD+ <=> L-Aspartate 4-semialdehyde + NADH + H+ (R01773, EC 1.1.1.3). Catalysed by homoserine dehydrogenase: CIT02_02715, CIT02_08805. Alternatively: L-Homoserine + NADP+ <=> L-Aspartate 4-semialdehyde + NADPH + H+ (R01775, EC 1.1.1.3). Catalysed by homoserine dehydrogenase: CIT02_02715, CIT02_08805.
(4) L-Homoserine <=> O-Succinyl-L-homoserine. Succinyl-CoA + L-Homoserine <=> CoA + O-Succinyl-L-homoserine (R01777, EC 2.3.1.46). Catalysed by homoserine O-acetyltransferase/O-succinyltransferase: CIT02_02555, CIT02_07605.
(5) O-Succinyl-L-homoserine => L-Cystathionine. Reaction R03260. No gene is listed for this step.
(6) From the product of step 3: L-Homoserine => O-Phospho-L-homoserine. Reaction R01771. No gene is listed for this step.
(7) O-Phospho-L-homoserine => L-Cystathionine. Reaction R13363. No gene is listed for this step.
(8) L-Cystathionine => L-Homocysteine. L-Cystathionine + H2O <=> L-Homocysteine + Ammonia + Pyruvate (R01286, EC 4.4.1.13). Catalysed by cysteine-S-conjugate beta-lyase: CIT02_02610.
(9) L-Homocysteine => L-Methionine. 5-Methyltetrahydropteroyltri-L-glutamate + L-Homocysteine <=> Tetrahydropteroyltri-L-glutamate + L-Methionine (R04405, EC 2.1.1.14). Catalysed by 5-methyltetrahydropteroyltriglutamate--homocysteine methyltransferase: CIT02_04250.

## Further reactions
L-Methionine => S-Adenosyl-L-methionine. Orthophosphate + Diphosphate + S-Adenosyl-L-methionine <=> ATP + L-Methionine + H2O (R00177, EC 2.5.1.6). Catalysed by S-adenosylmethionine synthetase: CIT02_07700.
S-Methyl-5-thio-D-ribose 1-phosphate <=> S-Methyl-5-thio-D-ribulose 1-phosphate (R04420, EC 5.3.1.23). Catalysed by methylthioribose-1-phosphate isomerase: mtnA (CIT02_11630).
5'-Methylthioadenosine => 5'-S-Methyl-5'-thioinosine. 5'-Methylthioadenosine + H2O <=> 5'-S-Methyl-5'-thioinosine + Ammonia (R09660, EC 3.5.4.31). Catalysed by 5-methylthioadenosine/S-adenosylhomocysteine deaminase: CIT02_06730.
5'-S-Methyl-5'-thioinosine => S-Methyl-5-thio-D-ribose 1-phosphate. 5'-S-Methyl-5'-thioinosine + Orthophosphate <=> Hypoxanthine + S-Methyl-5-thio-D-ribose 1-phosphate (R09668, EC 2.4.2.44). Catalysed by 5'-methylthioinosine phosphorylase: mtnP (CIT02_10840).
L-Aspartate 4-semialdehyde => L-Homocysteine. Hydrogen sulfide + L-Aspartate 4-semialdehyde + 2 Reduced ferredoxin + 2 H+ <=> L-Homocysteine + H2O + 2 Oxidized ferredoxin (R12505, EC 2.8.1.16). Catalysed by L-aspartate semialdehyde sulfurtransferase: CIT02_03405; L-aspartate semialdehyde sulfurtransferase ferredoxin: CIT02_03410.
L-Homocysteine => S-Inosyl-L-homocysteine. S-Inosyl-L-homocysteine + H2O <=> Inosine + L-Homocysteine (R12588, EC 3.13.1.9). Catalysed by S-inosyl-L-homocysteine hydrolase: CIT02_05465.
S-Inosyl-L-homocysteine => S-Adenosyl-L-homocysteine. S-Adenosyl-L-homocysteine + H2O <=> S-Inosyl-L-homocysteine + Ammonia (R00193, EC 3.5.4.28). Catalysed by 5-methylthioadenosine/S-adenosylhomocysteine deaminase: CIT02_06730.
L-Homoserine => O-Acetyl-L-homoserine. Acetyl-CoA + L-Homoserine <=> CoA + O-Acetyl-L-homoserine (R01776, EC 2.3.1.31). Catalysed by homoserine O-acetyltransferase/O-succinyltransferase: CIT02_02555, CIT02_07605.
2-Oxobutanoate <=> (S)-2-Aminobutanoate. (S)-2-Aminobutanoate + 2-Oxoglutarate <=> 2-Oxobutanoate + L-Glutamate (R10991, EC 2.6.1.42). Catalysed by branched-chain amino acid aminotransferase: CIT02_07250.
L-Cysteine <=> Pyruvate. L-Cysteine + H2O <=> Hydrogen sulfide + Pyruvate + Ammonia (R00782, EC 4.4.1.13). Catalysed by cysteine-S-conjugate beta-lyase: CIT02_02610.
3-Sulfino-L-alanine => 3-Sulfinylpyruvate. 3-Sulfino-L-alanine + 2-Oxoglutarate <=> 3-Sulfinylpyruvate + L-Glutamate (R02619, EC 2.6.1.1). Catalysed by aspartate aminotransferase: CIT02_11005, CIT02_11770.
L-Cysteine <=> Mercaptopyruvate. L-Cysteine + 2-Oxoglutarate <=> Mercaptopyruvate + Glutamate (R00896, EC 2.6.1.1). Catalysed by aspartate aminotransferase: CIT02_11005, CIT02_11770.
L-Cysteate <=> 3-Sulfopyruvate. L-Cysteate + 2-Oxoglutarate <=> 3-Sulfopyruvate + L-Glutamate (R02433, EC 2.6.1.1). Catalysed by aspartate aminotransferase: CIT02_11005, CIT02_11770.
L-Cystine => Thiocysteine. L-Cystine + H2O <=> Pyruvate + Ammonia + Thiocysteine (R02408, EC 4.4.1.13). Catalysed by cysteine-S-conjugate beta-lyase: CIT02_02610.
L-Serine => Dehydroalanine. L-Serine <=> Dehydroalanine + H2O (R00590, EC 4.3.1.17). Catalysed by L-serine dehydratase: CIT02_03025.
3-Phosphonooxypyruvate <=> 3-Phospho-D-glycerate. 3-Phospho-D-glycerate + NAD+ <=> 3-Phosphonooxypyruvate + NADH + H+ (R01513, EC 1.1.1.95). Catalysed by D-3-phosphoglycerate dehydrogenase / 2-oxoglutarate reductase: CIT02_10015.
O-Phospho-L-serine => L-Cysteine. O-Phospho-L-serine + Hydrogen sulfide <=> L-Cysteine + Orthophosphate (R07274, EC 2.5.1.47). Catalysed by cysteine synthase: cysK.
(2R)-3-Sulfolactate <=> 3-Sulfopyruvate. (2R)-3-Sulfolactate + NAD+ <=> 3-Sulfopyruvate + NADH + H+ (R07136, EC 1.1.1.37). Catalysed by malate dehydrogenase: CIT02_10955.

## Modules complete in this genome
Cysteine biosynthesis, serine => cysteine (M00021)
